Pathway: Biosynthesis of siderophore group nonribosomal peptides - Bacillus velezensis YAU B9601-Y2
KEGG pathway bqy01053
Organism: Bacillus velezensis YAU B9601-Y2 (Prokaryotes > Bacteria > Bacilli > Bacillus)
Projected from a reference pathway through KEGG orthologs, so not all of it need apply to this organism.
Class: Metabolism > Metabolism of terpenoids and polyketides

Reactions
- Chorismate <=> Isochorismate (R01717, EC 5.4.4.2). Catalysed by isochorismate synthase: dhbC (MUS_3491); menaquinone-specific isochorismate synthase: menF (MUS_3370).
- Isochorismate => (2S,3S)-2,3-Dihydro-2,3-dihydroxybenzoate. Isochorismate + H2O <=> (2S,3S)-2,3-Dihydro-2,3-dihydroxybenzoate + Pyruvate (R03037, EC 3.3.2.1). Catalysed by bifunctional isochorismate lyase / aryl carrier protein: dhbB (MUS_3489).
- (2S,3S)-2,3-Dihydro-2,3-dihydroxybenzoate => 2,3-Dihydroxybenzoate. (2S,3S)-2,3-Dihydro-2,3-dihydroxybenzoate + NAD+ <=> 2,3-Dihydroxybenzoate + NADH + H+ (R01505, EC 1.3.1.28). Catalysed by 2,3-dihydro-2,3-dihydroxybenzoate dehydrogenase: dhbA (MUS_3492).
- 2,3-Dihydroxybenzoate => Enterochelin. 6 ATP + 3 2,3-Dihydroxybenzoate + 3 L-Serine <=> Enterochelin + 6 AMP + 6 Diphosphate (R07644, EC 6.3.2.14). Catalysed by bifunctional isochorismate lyase / aryl carrier protein: dhbB; 2,3-dihydroxybenzoate---[aryl-carrier protein] ligase: dhbE (MUS_3490).

Other genes on the map
- dhbF (MUS_3488): DhbF [K04780; EC 6.2.1.66]
